Organism: Eucalyptus grandis
Source: MapMan bin assignment (PLAZA 5.0)

Genes assigned to this bin (1):
- LOC104417271 (probable Ufm1-specific protease)

MapMan bin: Protein homeostasis > ubiquitin-proteasome system > ubiquitin-fold protein deconjugation > UFM deconjugation > UFM1-specific protease
Identifier: 19.2.3.4.1
Parent bin: Protein homeostasis > ubiquitin-proteasome system > ubiquitin-fold protein deconjugation > UFM deconjugation
